flavin biosynthesis I (bacteria and plants)

Organism: Elaeis guineensis
Source: OilpalmCyc enzyme list, placed on PMN pathways by enzyme name (computationally predicted pathway/genome database)

Identifier: RIBOSYN2-PWY
Synonyms: riboflavin, FMN and FAD biosynthesis; vitamin B2 biosynthesis
Pathway class: Flavin Biosynthesis
Evidence in the reference record: experimental

Summary (from the reference record of this pathway):
General background: Riboflavin (vitamin B2) is produced exclusively in microorganisms and plants and has to be taken up by humans through their diet. In addition, a large amount of riboflavin is manufactured biotechnically to satisfy the need for this vitamin in human and animal nutrition and as a food colorant [PMID 16010344]. Riboflavin is the precursor for the flavocoenzymes FMN and FAD which constitute essential cofactors in crucial life processes in all organisms such as electron transport, photosynthesis, fatty acid oxidation and vitamin metabolism [PMID 16183635]. About the pathway: The biosynthesis of riboflavin is fed by two branches and is built from one molecule of GTP and two molecules of ribulose 5-phosphate. The first committed step in the pathway is catalyzed by GTP cyclohydrolase II which is a bifunctional enzyme also expressing 3,4-dihydroxy-2-butanone 4-phosphate synthase activity. Therefore the enzyme catalyzes the first steps in both branches, i.e. the formation of the pyrimidine and of the carbohydrate from GTP and ribulose-5-phosphate, respectively [PMID 7642114] [PMID 10783978]. The deamination of the reaction product 2,5-diamino-6-ribosylamino-4(3H)-pyrimidinone 5'-phosphate to form 5-amino-6-ribosylamino-2,4(1H,3H)-pyrimidinedione 5'-phosphate is carried out by diaminohydroxyphosphoribosylaminopyrimidine deaminase which activity has been demonstrated in Arabidopsis thaliana [PMID 15208317]. The further metabolization to 5-amino-6-ribitylamino-2,4(1H,3H)-pyrimidinedione occurs by the consecutive action of a reductase and a phosphatase which both have not yet been identified in Arabidopsis. The condensation of that pyrimidine derivative with 3,4-dihydroxy-2-butanone-4-phosphate (from the ribulose 5-phosphate branch) to afford 6,7-dimethyl-8-ribityllumazine is carried out by 6,7-dimethyl-8-ribityllumazine (DMRL) synthase [PMID 10419541], an enzyme with a complex structure of 60 identical 16.5-kDa subunits [PMID 10595538]. The following dismutation of 6,7-dimethyl-8-ribityllumazine to form riboflavin is catalyzed by riboflavin synthase. The dismutation side-product 5-amino-6-ribitylamino-2,4(1H,3H)-pyrimidinedione is than recycled and fed back to the riboflavin biosynthetic route [PMID 15927885]. Beyond the scope of riboflavin biosynthesis the formation of the flavocoenzymes FMN and FAD is catalyzed by two phosphotransferases, i.e. riboflavin kinase and FMN adenylyltransferase, respectively. The former enzyme has been identified and characterized in Arabidopsis actually demonstrating the bifunctional nature of the enzyme as riboflavin synthase/FMN hydrolase [PMID 16183635].

Reaction steps:
1. 4 H2O + GTP => 3 H+ + 2 phosphate + 2,5-diamino-6-(5-phospho-D-ribosylamino)pyrimidin-4(3H)-one + formate (EC 3.5.4.25; GTP-CYCLOHYDRO-II-RXN)
   enzyme: GTP cyclohydrolase II, encoded by p5.00_sc00068_p0065, p5.00_sc00003_p0087
2. H+ + H2O + 2,5-diamino-6-(5-phospho-D-ribosylamino)pyrimidin-4(3H)-one => 5-amino-6-(5-phospho-D-ribosylamino)uracil + ammonium (EC 3.5.4.26; RIBOFLAVINSYNDEAM-RXN)
   enzyme: diaminohydroxyphosphoribosylaminopyrimidine deaminase, encoded by p5.00_sc00016_p0106, p5.00_sc00030_p0082
3. 5-amino-6-(5-phospho-D-ribosylamino)uracil + NADPH + H+ => 5-amino-6-(5-phospho-D-ribitylamino)uracil + NADP+ (EC 1.1.1.193; RIBOFLAVINSYNREDUC-RXN)
   enzyme: 5-amino-6-(5-phosphoribosylamino)uracil reductase, encoded by p5.00_sc00526_p0001
4. 5-amino-6-(5-phospho-D-ribitylamino)uracil + H2O => 5-amino-6-(D-ribitylamino)uracil + phosphate (EC 3.1.3.104; RIBOPHOSPHAT-RXN)
   enzyme: 5-amino-6-(5-phospho-D-ribitylamino)uracil phosphatase, encoded by p5.00_sc08950_p0001, p5.00_sc00007_p0083, p5.00_sc00197_p0034, p5.00_sc00020_p0069
5. D-ribulose 5-phosphate => H+ + formate + 1-deoxy-L-glycero-tetrulose 4-phosphate (EC 4.1.99.12; DIOHBUTANONEPSYN-RXN)
   enzyme: 3,4-dihydroxy-2-butanone-4-phosphate synthase, encoded by p5.00_sc00068_p0065
6. 5-amino-6-(D-ribitylamino)uracil + 1-deoxy-L-glycero-tetrulose 4-phosphate => H+ + 6,7-dimethyl-8-(1-D-ribityl)lumazine + phosphate + 2 H2O (EC 2.5.1.78; LUMAZINESYN-RXN)
   enzyme: 6,7-dimethyl-8-ribityllumazine synthase, encoded by p5.00_sc00006_p0175
   follows step 4
7. H+ + 2 6,7-dimethyl-8-(1-D-ribityl)lumazine => 5-amino-6-(D-ribitylamino)uracil + riboflavin (EC 2.5.1.9; RIBOFLAVIN-SYN-RXN)
   enzyme: riboflavin synthase, encoded by p5.00_sc00018_p0121
8. ATP + riboflavin => FMN + ADP + H+ (EC 2.7.1.26; RIBOFLAVINKIN-RXN)
   enzyme: riboflavin kinase, encoded by p5.00_sc00117_p0033, p5.00_sc00065_p0073, p5.00_sc00185_p0020, p5.00_sc00231_p0007
9. FMN + ATP + H+ <=> FAD + diphosphate (EC 2.7.7.2; FADSYN-RXN)
   enzyme: FMN adenylyltransferase, encoded by p5.00_sc00017_p0275, p5.00_sc00076_p0102, p5.00_sc00027_p0101, p5.00_sc00781_p0006

Genes (19): p5.00_sc00068_p0065, p5.00_sc00003_p0087, p5.00_sc00016_p0106, p5.00_sc00030_p0082, p5.00_sc00526_p0001, p5.00_sc08950_p0001, p5.00_sc00007_p0083, p5.00_sc00197_p0034, p5.00_sc00020_p0069, p5.00_sc00006_p0175, p5.00_sc00018_p0121, p5.00_sc00117_p0033, p5.00_sc00065_p0073, p5.00_sc00185_p0020, p5.00_sc00231_p0007, p5.00_sc00017_p0275, p5.00_sc00076_p0102, p5.00_sc00027_p0101, p5.00_sc00781_p0006
